AGORA2 Bacillus megaterium WSH 002: Cholesterol metabolism
Organism: Bacillus megaterium WSH 002
5 reactions and 5 genes.

1. Dimethylallyltranstransferase, EC 2.5.1.1
   Dimethylallyl diphosphate + Isopentenyl diphosphate → Geranyl diphosphate + Diphosphate  (cytosol)
   Genes: unknown genes and BMWSH_RS04085

2. Geranyltranstransferase, EC 2.5.1.10
   Geranyl diphosphate + Isopentenyl diphosphate → Farnesyl diphosphate + Diphosphate  (cytosol)
   Genes: unknown genes and BMWSH_RS04085

3. farnesyl-diphosphate:farnesyl-diphosphate farnesyltransferase (4,4-diapophytoene forming)
   2 Farnesyl diphosphate → Dehydrosqualene + 2 Diphosphate  (cytosol)
   Genes: BMWSH_RS21850

4. Farnesyltranstransferase, EC 2.5.1.29
   Farnesyl diphosphate + Isopentenyl diphosphate → 2-trans,6-trans,10-trans-geranylgeranyl diphosphate(3-) + Diphosphate  (cytosol)
   Genes: BMWSH_RS04695 or BMWSH_RS04685

5. Farnesyltranstransferase (Trans, Trans, Cis-Geranylgeranyl Diphosphate-Generating), EC 2.5.1.-
   Farnesyl diphosphate + Isopentenyl diphosphate → Diphosphate + trans,trans,cis-Geranylgeranyl diphosphate  (cytosol)
   Genes: BMWSH_RS05540